Organism: Xenopus tropicalis

Inferred computationally, by protein orthology, from the curated human pathway; names of forms and residue numbers follow that pathway's proteins.

Steps in order:

(1) Recruitment of ZAP-70 to phosphorylated ITAMs
ZAP70 [cytosol] + Antigen-bearing MHC Class II: TCR with phosphorylated ITAMs:CD4 [plasma membrane] => ZAP-70 bound to phosphorylated ITAM motifs [plasma membrane]
Where:
  Antigen-bearing MHC Class II: TCR with phosphorylated ITAMs:CD4 = complex of p-Y394-LCK (lck), T-cell receptor complex with phosphorylated ITAMs, CD4, MHC Class II bearing antigen peptide
  p-Y394-LCK (lck): with O4'-phospho-L-tyrosine at 394
  T-cell receptor complex with phosphorylated ITAMs = complex of T-cell receptor, p-6Y-CD247 dimer, CD3 epsilon: CD3 delta with phosphorylated ITAMs, CD3 epsilon: CD3 gamma with phosphorylated ITAM
  T-cell receptor = complex of Ghost homologue of TCR chain alpha, Homologues of TRBC1
  Homologues of TRBC1 = any of LOC101734363, LOC101734362, LOC101730465, LOC100493192
  p-6Y-CD247 dimer = complex of 2 p-6Y-CD247
  p-6Y-CD247: with O4'-phospho-L-tyrosine at 72, O4'-phospho-L-tyrosine at 83, O4'-phospho-L-tyrosine at 111, O4'-phospho-L-tyrosine at 123, O4'-phospho-L-tyrosine at 142, O4'-phospho-L-tyrosine at 153
  CD3 epsilon: CD3 delta with phosphorylated ITAMs = complex of phospho-cd3g(22-171) {O4'-phospho-L-tyrosine at 149, O4'-phospho-L-tyrosine at 160}, phospho-cd3e
  phospho-cd3e: with O4'-phospho-L-tyrosine at 188, O4'-phospho-L-tyrosine at 199
  CD3 epsilon: CD3 gamma with phosphorylated ITAM = complex of phospho-cd3g(23-182) {O4'-phospho-L-tyrosine at 160, O4'-phospho-L-tyrosine at 171}, phospho-cd3e
  MHC Class II bearing antigen peptide = complex of MHC class II alpha/beta dimer, MHC class II epitopes
  MHC class II alpha/beta dimer = complex of mhc2-dab(30-258), mhc2-daa(29-260)
  ZAP-70 bound to phosphorylated ITAM motifs = complex of ZAP70, Antigen-bearing MHC Class II: TCR with phosphorylated ITAMs:CD4
PMID: 8520027, 9850860, 12485116
Follows, from another pathway: Phosphorylation of ITAM motifs in CD3 complexes
Leads to: step 2

(2) Phosphorylation of ZAP-70 by Lck
ATP [cytosol] + ZAP-70 bound to phosphorylated ITAM motifs [plasma membrane] => phospho tyrosine ZAP-70 [plasma membrane] + ADP [cytosol]
Enzyme or catalyst: Antigen-bearing MHC Class II :TCR complex:CD4: Lck phosphorylated at Tyr394 [plasma membrane], protein tyrosine kinase activity (EC 2.7.10.2)
Where:
  phospho tyrosine ZAP-70 = complex of p-Y493-ZAP70 (zap70), Antigen-bearing MHC Class II: TCR with phosphorylated ITAMs:CD4
  p-Y493-ZAP70 (zap70): with O4'-phospho-L-tyrosine at 493
  Antigen-bearing MHC Class II :TCR complex:CD4: Lck phosphorylated at Tyr394 = complex of p-Y394-LCK (lck), CD4, MHC Class II bearing antigen peptide, T-cell receptor complex
  T-cell receptor complex = complex of T-cell receptor, CD3 epsilon delta, CD3 epsilon gamma, 2 CD247-1
  CD3 epsilon delta = complex of cd3g, CD3E
  CD3 epsilon gamma = complex of CD3G, CD3E
PMID: 8520027, 9850860, 10202147
Leads to: step 3

(3) Activation of ZAP-70
phospho tyrosine ZAP-70 [plasma membrane] + ATP [cytosol] => ADP [cytosol] + Activated ZAP-70 [plasma membrane]
Enzyme or catalyst: phospho tyrosine ZAP-70 [plasma membrane], protein tyrosine kinase activity (active unit: p-Y493-ZAP70 (zap70)) (EC 2.7.10.2)
Where:
  Activated ZAP-70 = complex of p-Y315,Y493-ZAP70 (zap70), Antigen-bearing MHC Class II: TCR with phosphorylated ITAMs:CD4
  p-Y315,Y493-ZAP70 (zap70): with O4'-phospho-L-tyrosine at 493, O4'-phospho-L-tyrosine at 315
PMID: 8520027, 9850860, 10202147

Participating genes (12): A0A803K8J4, LOC100493192, LOC101730465, LOC101734362, LOC101734363, cd247, cd3e, cd3g, lck, mhc2-daa, mhc2-dab, zap70

Pathway: Translocation of ZAP-70 to Immunological synapse
Reactome R-XTR-202430

Parent pathway: TCR signaling

PMID: 10375551